AGORA2 Staphylococcus warneri L37603: Exchange/demand reaction
Organism: Staphylococcus warneri L37603
501 reactions and 122 genes.

1. Demand for ATP, Cytosolic (DM_atp_c_)
   ATP + H2O => ADP + H+ + phosphate  (cytosol)

2. DNA replication (dreplication)
   => DNA replication  (cytosol)
   Genes: STAWA0001_RS07250 and STAWA0001_RS05110 and STAWA0001_RS09350 and STAWA0001_RS08450 and STAWA0001_RS11000 and STAWA0001_RS10755 and STAWA0001_RS05105 and (WP_002451520.1 or STAWA0001_RS07770 or STAWA0001_RS07095 or WP_002451647.1) and STAWA0001_RS06065 and STAWA0001_RS08180 and unknown gene and STAWA0001_RS02515 and STAWA0001_RS11005 and STAWA0001_RS08855 and STAWA0001_RS07245 and (STAWA0001_RS07265 or WP_037552329.1) and (WP_002451871.1 or STAWA0001_RS08975) and STAWA0001_RS06060 and STAWA0001_RS05185 and (STAWA0001_RS02335 or WP_002450562.1) and unknown gene and (WP_002451553.1 or STAWA0001_RS07270) and STAWA0001_RS02410

3. Protein biosynthesis (pbiosynthesis)
   => Protein biosynthesis  (cytosol)
   Genes: STAWA0001_RS02085 and STAWA0001_RS07320 and STAWA0001_RS02105 and STAWA0001_RS02615 and STAWA0001_RS05580 and STAWA0001_RS08860 and STAWA0001_RS02090 and STAWA0001_RS07090 and STAWA0001_RS02050 and STAWA0001_RS05575 and STAWA0001_RS01985 and STAWA0001_RS07285 and STAWA0001_RS02125 and STAWA0001_RS02020 and STAWA0001_RS11025 and STAWA0001_RS02130 and STAWA0001_RS02390 and (STAWA0001_RS05970 or STAWA0001_RS02080) and STAWA0001_RS05615 and STAWA0001_RS10605 and STAWA0001_RS02135 and STAWA0001_RS04850 and STAWA0001_RS05610 and STAWA0001_RS02115 and STAWA0001_RS08665 and STAWA0001_RS02060 and STAWA0001_RS08910 and STAWA0001_RS08670 and STAWA0001_RS01980 and STAWA0001_RS02095 and STAWA0001_RS02795 and STAWA0001_RS02010 and (STAWA0001_RS11365 or STAWA0001_RS08720) and STAWA0001_RS08545 and unknown gene and STAWA0001_RS07100 and (STAWA0001_RS09030 or STAWA0001_RS05965) and STAWA0001_RS08345 and STAWA0001_RS08585 and STAWA0001_RS02100 and STAWA0001_RS05585 and STAWA0001_RS08470 and STAWA0001_RS02030 and (STAWA0001_RS08305 or WP_002451743.1) and STAWA0001_RS07880 and STAWA0001_RS10460 and STAWA0001_RS02375 and STAWA0001_RS11030 and STAWA0001_RS08475 and STAWA0001_RS02140 and STAWA0001_RS11020 and STAWA0001_RS02075 and STAWA0001_RS02065 and STAWA0001_RS08595 and STAWA0001_RS02120 and STAWA0001_RS10675 and STAWA0001_RS07240 and STAWA0001_RS02305 and STAWA0001_RS02110 and STAWA0001_RS02220 and STAWA0001_RS02460 and STAWA0001_RS02150 and STAWA0001_RS05535 and STAWA0001_RS05270 and (WP_002450593.1 or STAWA0001_RS02500) and unknown gene and STAWA0001_RS08210 and unknown gene and STAWA0001_RS08455 and STAWA0001_RS03410 and STAWA0001_RS02810 and STAWA0001_RS02070 and STAWA0001_RS02145 and STAWA0001_RS02055 and STAWA0001_RS02025 and STAWA0001_RS02800 and STAWA0001_RS05525

4. RNA transcription (rtranscription)
   => RNA transcription  (cytosol)
   Genes: STAWA0001_RS05595 and STAWA0001_RS05600 and STAWA0001_RS02015 and (WP_002451547.1 or STAWA0001_RS07235) and (rpoD or STAWA0001_RS08980) and STAWA0001_RS02255 and unknown genes and (WP_002450578.1 or STAWA0001_RS02415 or WP_037552091.1) and STAWA0001_RS02380 and STAWA0001_RS07350 and STAWA0001_RS05255 and STAWA0001_RS07345

Boundary reactions, cytosol, leaves the system: 4-Hydroxy-benzyl alcohol; 5-deoxyribose; 5-Methylthio-D-ribose; Hydroquinone; Sodium; Biotin; 5-Deoxyadenosine; teichuronic acid (GlcA + GalNac, 45 repeating unit); [ThiS protein].

Boundary reactions, cytosol, both ways: 4,5-dihydroxy-2,3-pentanedione; Produced biomass; Peptidoglycan polymer (n-1 subunits); Sulfur; Thiocarboxy-[ThiS protein].

Boundary reactions, extracellular space, both ways: 1-hydroxy S-ibuprofen; 1-hydroxy S-ibuprofen-glucuronide; 1-OH-midazolam-glucuronide; 1-OH-midazolam; 2-hydroxy-atorvastatin-acid / ortho-hydroxy-atorvastatin acid; 2-hydroxy-atorvastatin-acyl-glucuronide; 2-hydroxy-atorvastatin-lactone / ortho-hydroxy-atorvastatin lactone; 2-hydroxy-atorvastatin-lactone-glucuronide; 2-hydroxy-S-ibuprofen; 2-hydroxy S-ibuprofen-glucuronide; 2-Hydroxycarbamazepine; 2-Hydroxy Carbamazepine Glucuronide; 2-Hydroxymetronidazole; 2-Hydroxymetronidazole Glucuronide; 3-hydroxy S-ibuprofen; 3-hydroxy S-ibuprofen-glucuronide; 3-methoxy-acetaminophen; 3-Hydroxycarbamazepine; 3-Hydroxy Carbamazepine Glucuronide; 3-Hydroxydesloratadine; 3-Hydroxydesloratadine Glucuronide; 3-Hydroxy N-Desethylamiodarone (3-Hydroxy_MDEA) (M8); 3-Hydroxy N-Desethylamiodarone Glucuronide (3-Hydroxy_MDEA_Glc) (M15); 3-Hydroxymorphinan; 3-Hydroxymorphinan O-Glucuronide; 4-Aminobenzoate; 4-Amino-5-hydroxymethyl-2-methylpyrimidine; 4-Dehydroxytempol; 4-Dehydroxytempol 1-O-Glucuronide; 4-OH-midazolam-glucuronide; 4-Hydroxydiclofenac; 4-Hydroxydiclofenac Glucuronide; 4-Hydroxybenzyl Ketoprofen; 4-Hydroxybenzyl Ketoprofen Glucuronide; 4-Hydroxy Levamisole (M1); 4-Hydroxy Levamisole Glucuronide; 4-Hydroxymethamphetamine; 4-Hydroxymethamphetamine Glucuronide; 4-Hydroxypropanolol; 4-Hydroxypropranolol Glucuronide; 4-Hydroxytriazolam; 4-Hydroxy Triazolam Glucuronide; 4-Hydroxyvoriconazole; 4-Hydroxyvoriconazole Glucuronide; 4-OH-midazolam; 5-Hydroxy-Sulfapyridine; 5-Hydroxy-Sulfapyridine-O-Glucuronide; 5-hydroxy-fluvastatin; 5-hydroxy-fluvastatin-glucuronide; 6-beta-OH-gliclazide; 6-beta-OH-gliclazide-glucuronide; 6-hydroxy-fluvastatin; 6-hydroxy-fluvastatin-glucuronide; 7-Aminoclonazepam; 7-beta-OH-gliclazide; 7-beta-OH-gliclazide-glucuronide; 7-hydroxy-Efavirenz; 7-hydroxy-Efavirenz Glucuronide; 8,14-Dihydroxyefavirenz; 8,14-Dihydroxyefavirenz Glucuronide; 8-hydroxy-Efavirenz; 8-hydroxy-Efavirenz Glucuronide; chenodeoxycholate; N-Hydroxylated Phenacetin; N-Hydroxylated Phenacetin Glucuronide; R-6-Hydroxywarfarin; R-6-Hydroxywarfarin Glucuronate; R-7-Hydroxywarfarin; R-7-Hydroxy Warfarin Glucuronate; R-8-Hydroxywarfarin; R-8-Hydroxywarfarin Glucuronate; S-4-Hydroxywarfarin; S-4-Hydroxywarfarin Glucuronate; S-6-Hydroxywarfarin; S-6-Hydroxywarfarin Glucuronate; Acetate; Acetyl 4-Aminobenzoylglycine; Acetyl 4-Aminobenzoylglycine Glucuronide; N-acetyl-D-glucosamine; acetaminophen/ paracetamol; Acetaminophen Glucuronide; Acetaminophen glucuronide; (R)-Acetoin; Adenine; Adenosine; Adenosylcobalamin; 2-Oxoglutarate; D-alanine; L-alanine; L-alanyl-L-aspartate; L-alanyl-L-glutamine; L-alanyl-L-glutamate; L-alanylglycine; L-alanyl-L-histidine; L-alanyl-L-leucine; L-alanyl-L-threonine; 4-Hydroxyalprazolam; 4-Hydroxyalprazolam Glucuronide; Alpha-Hydroxyalprazolam; Alpha-Hydroxyalprazolam Glucuronide; Desmethylalfentanil (AM14); Desmethylalfentanil Glucuronide (AM14 Glucuronide); AM1c (cyclosporine); AM1c-glucuronide (cyclosporine); N-(4-Hydroxyphenyl)Propanamide (AM5); N-(4-Hydroxyphenyl)Propanamide Glucuronide (AM5 Glucuronide); Desmethylnoralfentanil (AM6); Desmethylnoralfentanil Glucuronide (AM6 Glucuronide); Amiodarone; Carboxylamiodarone (M12); Carboxylamiodarone Glucuronide (M19); Amiodarone Glucuronide (M16); 4-Aminobenzoylglycine; 4-Aminobenzoylglycine Glucuronide; Oxidation Product Of M3 M6; Amantadine M6 Glucuronide; 7-Amino Nitrozepam; Arbutin; L-arginine; Arsenobetaine; L-asparagine; arsenite; arsenate; L-aspartate; atorvastatin-acid; atorvastatin-acyl-glucuronide / G2; atorvastatin-ether-glucuronide -G1; atorvastatin-lactone; atorvastatin-lactone-ether-glucuronide / G3; (Bis-(P-Hydroxyphenyl)-Pyridyl-2-Methane; Bis-(P-Hydroxy-Phenyl)-Pyridyl-2-Methane Glucuronide; BILR 355; BILR M10; BILR M12; BILR M14; BILR M15; BILR M16; BILR M7; Bosentan; Bosentan Glucuronide; Biotin; benzoate; Benzoic Acid Glucuronide; Benzamide; calcium(2+); S-carboxy ibuprofen; S-carboxy ibuprofen glucuronide; Carbamazepine; Carbamazepine Glucuronide; Cadmium.

Boundary reactions, extracellular space, both ways: CD6168; CD6168 Glucuronide; L-cysteinylglycine; Chloramphenicol; Chloramphenicol 3-Glucuronide; Choline; Cholate; Choline sulfate; Citrate; Chloride; Celecoxib; Carboxycelecoxib; Carboxycelecoxib Glucuronide; Celecoxib Glucuronide; Clopidogrel Carboxylic Acid; Clopidogrel Acyl-Beta-D-Glucuronide; Carbon dioxide; Co2+; L-Carnitine; cerivastatin-M1; cerivastatin-M23; crotonobetaine; Cu2+; cerivastatin-M1-glucuronide; cerivastatin-M23-glucuronide; L-cysteine; Cytidine; Clonazepam; Deaminated Amiodarone (M5); Deaminated Amiodarone Glucuronide (M14); 2-deoxyadenosine; Diclofenac; Diclofenac Acyl Glucuronide; deoxycholic acid; Deoxycytidine; Di-N-Desethylamiodarone (DDEA); Di-N-Desethylamiodarone Glucuronide Conjugate (DDEA_Glc); Desmethylastemizole; Desmethylastemozole Glucuronide; Dextrin; Gemcitabine; 2,2-Difluorodeoxyuridine; glycochenodeoxycholate; Deoxyguanosine; Diacetyl; Digoxin; Digoxin 16-Glucuronide; Deoxyinosine; Deleobuvir; Deleobuvir Glucuronide; 5-O-Desmethyl Donepezil; 6-O-Desmethyldonepezil; Donepezil Metabolite M11; Donepezil Metabolite M12; Donepezil Metabolite M13; Donepezil Metabolite M14; Donepezil Metabolite M9; Etravarine Dihydroxylated (M4, M5, M6); Etravarine Dihydroxylated Glucuronide; Dihydroxyvoriconazole; Dihydroxyvoriconazole Glucuronide; Deoxyuridine; Dextrorphan; Dextrorphan O-Glucuronide; Efavirenz; Efavirenz Glucuronide; Eltrombopag; Eltrombopag Glucuronide (M2); Eltrombopag M3 (Glucuronide Conjugate); Eltrombopag M4 (Glucuronide Conjugate); Estradiol c; 17beta-estradiol 3-glucosiduronic acid; Estriol c; 16-Glucuronide-estriol; Estrone cytosol; estrone 3-glucosiduronic acid; Ezetimibe; Ezetimibe Glucuronide; Fe2+; Fe3+; Ferrichrome; Folate; Formate; D-Fructose; Fumarate; fluvastatin; fluvstatin-glucuronide; des-isopropyl-dihydro-fluvastatin-tetranor; des-isopropyl-dihydro-fluvastatin-tetranor-glucuronide; galactitol; D-Glucosamine; gamma-butyrobetaine; glycocholate; glucuronide-conjugate of 3-methoxy-acetaminophen; D-glucose; D-gluconate; D-glucuronate; L-glutamine; Galantamine; Galantamine Glucuronide; L-glutamate; Glycine; Glycyl-L-asparagine; Glycyl-L-aspartate; glycine betaine; Glycerol; Gly-Cys; Glycyl-L-glutamine; Glycyl-L-glutamate; Glycylleucine; Glycyl-L-methionine; Glycylphenylalanine; Glycylproline; Glycyl-L-tyrosine; Gemfibrozil; Gemfibrozil 1-O-Beta-Glucuronide; Gemfibrozil M1 (4-Ring Hydroxylated Metabolite); Gemfibrozil M2 (Benzyl Alcohol Metabolite); Gemfibrozil M3 (Benzoic Acid Metabolite); M3 Glucuronide; M2 Glucuronide; M1 Glucuronide; glucuronide-thiomethyl-acetaminophen conjugate; proton; Water; Hg2+; L-histidine; Hesperetin; Hesperetin 3,7-Diglucuronide; Hesperetin 3-O-Glucuronide (Aglycone Of Hesperidin); Hesperetin 3-O-Sulfate; Hesperetin 3-O-Glucuronide 7-Sulfate; Hesperetin 7-O-Glucuronide (Aglycone Of Hesperidin); Hesperetin 7-O-Sulfate; Hesperetin 7-O-Glucuronide 3-Sulfate; Hypoxanthine; ibuprofen-S; ibuprofen acyl glucuronide; L-isoleucine; Indomethacin; Indomethacin Glucuronide; Inosine; Indinavir; Indanyl Glucuronide M1; Isosorbide 5-Mononitrate; Isosorbide 5-Mononitrate 2-Beta-D-Glucuronide; potassium; Ketoprofen (2-(3-Benzoylphenyl)Propionic Acid); Ketoprofen Glucuronide; D-lactate.

Boundary reactions, extracellular space, both ways: L-lactate; Lactose; L-leucine; Losartan-E3174/ losartan-M6; Losartan; Losartan-N1-glucuronide; Losartan-M4 (glucuronide derivative); Losartan-N2-glucuronide / Losartan-M7; L-lysine; L-malate; Maltose; D-Mannose; Midazolam; Midazolam Glucuronide; Midazolam-Glucuronide; D-Methionine; L-methionine; L-methionyl-L-alanine; L-methionine-R-sulfoxide; L-Methionine Sulfoxide; magnesium; Misonidazole; Misonidazole Glucuronide; Mn2+; D-Mannitol; Menaquinone 8; Morphine; Morphine 3-Glucuronide; Morphine 6-Glucuronide; Metronidazole; Metronidazole Beta-D-Glucuronide; Sodium; Nicotinate; Nicotinamide; Nitrosochloramphenicol; Ammonium; NMN; Nitrite; Nitrate; Nisoldipine (M5); Nisoldipine (M5) Glucuronide; Norverapamil; Norverapamil Glucuronide; Nitrazepam, Benzalin, Neozepam; O2; O-Desmethylepigalantamine; O-Desmethylepigalantamine Glucuronide; O-Desmethylgalantamine; O-Desmethylgalantamine Glucuronide; Etravarine Monohydroxylated (M1, M2, M3); Etravarine Monohydroxylated Glucuronide (M7); P-Hydroxyphenobarbital; Phenobarbital O-Glucuronide; Ornithine; oxalate(2-); Lead; L-phenylalanine; Protoheme; p-hydroxyphenylpropionic acid; 3-(3-Hydroxyphenyl)Propionate Glucuronide; Phenacetin Glucuronide; hydrogenphosphate; (R)-Pantothenate; Diphosphate; L-proline; Probenecid; Probenecid Acyl Beta-D-Glucuronide; Prontosil; Prontosil Glucuronide; Propranolol; Propranolol Glucuronide; Paroxetine Mi; Paroxetine Mii; Paroxetine Mii Glucuronide; Paroxetine Mi Glucuronide; Putrescine; pitavastatin; pitavastatin-glucuronide; pravastatin; pravastatin glucuronide; Pyridoxine; Pyruvate; R406; Lactam N-Glucuronide Of R406; R529; Glucuronide R529; R788 (Fostamatinib); Regorafenib; regorafenib-N-ß-glucuronide; Repaglinide; Repaglinide Acyl-Beta-D-Glucuronide; Riboflavin; SKF 104557 (N-Despropyl Ropinirole); SKF 104557 Carbamyl Glucuronide; SKF 96990; SKF 96990 Glucuronide; Hydroxy Ropinirole; SKF 89124 Glucuronide; rosuvastatin; rosuvastatin-glucuronide; Salicin; Sb-611855 (Intermediate Of M3); Sb_Y (Intermediate Of M4); D-glucitol; SCH 488128; SCH 57871; SCH 57871 Glucuronide; D-serine; L-serine; Nw 1689 (N-Dealkylated Safinamide); Nw 1689 Acyl Glucuronide; Sulfathiazole; Sulfathiazole Glucuronide; Siroheme; simvastatin-acyl-glucuronide; 2-Sulfamoylacetylphenol; 2-Sulfamoylacetylphenol Glucuronide; simvastatin dihydroxy acid form; SN-38; SN38 glucuronide; sulfate; Spermidine; Sulfinpyrazone; Sulfinpyrazone Glucuronide; Sulfinpyrazone Sulfone; Sulfinpyrazone Sulfone Glucuronide; Sitagliptin; Sitagliptin M3 (Ether Glucuronide Conjugate Of A Hydroxylated Derivative); Sitagliptin M4 (N-Carbomyl Glucuronide Conjugate); Succinate; Sucrose; N-(2-Methyl-3-Chlorophenyl)-Anthranilic Acid; Taurine; taurocholate; taurochenodeoxycholate; Taurodeoxycholic acid; Troglitazone; Troglitazone Glucuronide; Thiamin; L-threonine; thiomethyl-sulphoxide-conjugate-acetaminophen; Thymidine; Tolfenamic Acid; Tolfenamic Acid 1A; Tolfenamic Acid 1B; Tolfenamic Acid 1X; Tolfenamic Acid 2; Tolfenamic Acid 2A; Tolfenamic Acid 3; Tolfenamic Acid 4.

Boundary reactions, extracellular space, both ways: N-(2-Hydroxymethyl-3-Chlorophenyl)-Anthranilic Acid; N-(2-Hydroxymethyl-3-Chloro-4-Hydroxyphenyl)-Anthranilic Acid; N-(2-Formyl-3-Chlorophenyl) Anthranilic Acid; N-(2-Methyl-3- Chloro-4-Hydroxyphenyl)-Anthranilic Acid; Tolfenamic Acid M4A; N-(2-Methyl-3-Chloro-5-Hydroxyphenyl)-Anthranilic Acid; Tolfenamic Acid M5A; Tolfenamic Acid M5B; N-(2-Carboxy-3-Chlorophenyl)-Anthranilic Acid; N-(2-Methyl-3-Chloro-4-Metoxyphenyl)-Anthranilic Acid; Telmisartan; Telmisartan Glucuronide; thiomethyl-conjugate-acetaminophen; Tolcapone; Tolcapone N-Acetyl Amino Metabolite; Tolcapone N-Acetyl Amino Glucuronide; Tolcapone Amine Derivative; Tolcapone Amine Glucuronide; Tolcapone 3-Beta-D-Glucuronide; Tempol 1-O-Glucuronide And 4-O-Glucoside; Tempol 4-O-Glucoside; Tempol 4-O-Glucuronide; Tempol Hydroxylamine; Trehalose; L-tryptophan; thiomethyl-sulphoxide-acetaminophen-glucuronide; L-tyrosine; uracil; Urea; Uridine; L-valine; Xanthine; Zinc.